MapMan bin: Cytoskeleton organisation > microtubular network > microtubule dynamics > microtubule (MT) plus-end-tracking
Species: Spirodela polyrhiza
Database: MapMan bin assignment (MapMan store resource 545)
Identifier: 20.1.5.1
Parent bin: Cytoskeleton organisation > microtubular network > microtubule dynamics
Child terms with annotated genes: Cytoskeleton organisation > microtubular network > microtubule dynamics > microtubule (MT) plus-end-tracking > MT plus-end-tracking protein (EB1) (3); Cytoskeleton organisation > microtubular network > microtubule dynamics > microtubule (MT) plus-end-tracking > MT plus-end-tracking protein (GPT) (1); Cytoskeleton organisation > microtubular network > microtubule dynamics > microtubule (MT) plus-end-tracking > MT plus-end-tracking protein (SPR1) (2)

Cytoskeleton organisation > microtubular network > microtubule dynamics > microtubule (MT) plus-end-tracking > MT plus-end-tracking protein (EB1) (3):
spipo4g0022100, spipo17g0040100, spipo15g0001800

Cytoskeleton organisation > microtubular network > microtubule dynamics > microtubule (MT) plus-end-tracking > MT plus-end-tracking protein (GPT) (1):
- spipo22g0033200

Cytoskeleton organisation > microtubular network > microtubule dynamics > microtubule (MT) plus-end-tracking > MT plus-end-tracking protein (SPR1) (2):
- spipo24g0011100
- spipo2g0084500
